A KEGG organism pathway
Organism: Pseudomonas agarici (Prokaryotes > Bacteria > other Gammaproteobacteria > Pseudomonas)
Derived from the reference map by orthology, which does not show that the pathway is active here.
Only part of this genome's gene assignments is listed here.

Reactions:
* Cobalt-precorrin 5A => Cobalt-precorrin 5B. Cobalt-precorrin 5A + H2O <=> Cobalt-precorrin 5B + Acetaldehyde (R07772, EC 3.7.1.12). Catalysed by cobalt-precorrin 5A hydrolase: AWM79_06070.
* Cobalt-precorrin 8 <=> Cobyrinate (R05814, EC 5.4.99.60). Catalysed by precorrin-8X/cobalt-precorrin-8 methylmutase: AWM79_19300.
* Cobyrinate => Cob(II)yrinate a,c diamide. Cobyrinate + 2 L-Glutamine + 2 ATP + 2 H2O <=> Cob(II)yrinate a,c diamide + 2 L-Glutamate + 2 ADP + 2 Orthophosphate (R05815, EC 6.3.5.11). Catalysed by cobyrinic acid a,c-diamide synthase: AWM79_11510.
* Precorrin 8X <=> Hydrogenobyrinate (R05177, EC 5.4.99.61). Catalysed by precorrin-8X/cobalt-precorrin-8 methylmutase: AWM79_19300.
* Hydrogenobyrinate => Hydrogenobyrinate a,c diamide. Hydrogenobyrinate + 2 L-Glutamine + 2 ATP + 2 H2O <=> Hydrogenobyrinate a,c diamide + 2 Orthophosphate + 2 L-Glutamate + 2 ADP (R05224, EC 6.3.5.9). Catalysed by cobyrinic acid a,c-diamide synthase: AWM79_11510.
* Hydroxymethylbilane => Uroporphyrinogen III. Hydroxymethylbilane <=> Uroporphyrinogen III + H2O (R03165, EC 4.2.1.75). Catalysed by uroporphyrinogen-III synthase: AWM79_02270.
* Uroporphyrinogen III => Coproporphyrinogen III. Uroporphyrinogen III <=> Coproporphyrinogen III + 4 CO2 (R03197, EC 4.1.1.37). Catalysed by uroporphyrinogen decarboxylase: hemE (AWM79_17325).
* Uroporphyrinogen I => Coproporphyrinogen I. Uroporphyrinogen I <=> Coproporphyrinogen I + 4 CO2 (R04972, EC 4.1.1.37). Catalysed by uroporphyrinogen decarboxylase: hemE.

The pathway described above: Porphyrin metabolism - Pseudomonas agarici
KEGG pathway pagb00860
Class: Metabolism > Metabolism of cofactors and vitamins

Porphyrins are a group of chemical compounds with the backbone ring structure consisting of four linked pyrrole units. Metal complexes of porphyrins, as well as those of corrinoids with the one-carbon shorter ring structure, play important biological roles. They include iron-containing heme, magnesium-containing chlorophyll, nickel-containing coenzyme F430 and cobalt-containing cobamide (such as vitamin B12 coenzyme) as shown in this map.

Modules complete in this genome:
* Heme biosynthesis, plants and bacteria, glutamate => heme (M00121)
